Abscisic acid biosynthesis

Organism: Zea mays ver5
Source: Plant Reactome R-ZMY-1119374; GO: abscisic acid biosynthetic process (GO:0009688)

Inferred computationally, by protein orthology, from the curated rice pathway; names of forms and residue numbers follow that pathway's proteins.

Part of: ABA biosynthesis and mediated signaling; Abscisic acid homeostasis

Steps in order:

(1) 9-cis-epoxycarotenoid dioxygenase
Equation: 9'-cis-neoxanthin [plastid] + O2 [plastid] -> C25-allenic-apo-aldehyde [plastid] + xanthoxin [cytosol]
Catalysed by: 9-cis-epoxycarotenoid dioxygenase [plastid], 9-cis-epoxycarotenoid dioxygenase activity (EC 1.13.11.51)
Where:
  C25-allenic-apo-aldehyde = (3S,5R,6R)-3,5-dihydroxy-6,7-didehydro-5,6-dihydro-12'-apo-beta-caroten-12'-al
  xanthoxin = 2-cis,4-trans-xanthoxin
  9-cis-epoxycarotenoid dioxygenase = any of Zm00001eb218680, Homologues of 9-cis-epoxycarotenoid dioxygenase (LOC_Os07g05940), Zm00001eb031940
  Homologues of 9-cis-epoxycarotenoid dioxygenase (LOC_Os07g05940) = any of Zm00001eb117480, Zm00001eb300240
Next: step 2

(2) Xanthoxin dehydrogenase
Equation: NAD+ + xanthoxin -> H+ + NADH + abscisic aldehyde
Compartment: cytosol
Catalysed by: Zm00001eb212270, oxidoreductase activity (EC 1)
Next: step 3

(3) Abscisic-aldehyde oxidase
Equation: H2O + O2 + abscisic aldehyde -> ABA + H2O2
Compartment: cytosol
Catalysed by: abscisic aldehyde oxidase, aldehyde oxidase activity (EC 1.2.3.1)
Where:
  ABA = (+)-abscisate
  abscisic aldehyde oxidase = any of Homologues of abscisic aldehyde oxidase (LOC_Os03g57680), Zm00001eb305060
  Homologues of abscisic aldehyde oxidase (LOC_Os03g57680) = any of Zm00001eb060260, Zm00001eb213190, Zm00001eb060220, Zm00001eb060250

Genes (10): Zm00001eb031940, Zm00001eb060220, Zm00001eb060250, Zm00001eb060260, Zm00001eb117480, Zm00001eb212270, Zm00001eb213190, Zm00001eb218680, Zm00001eb300240, Zm00001eb305060